Tetrahydrofolate biosynthesis in Lactobacillus hamsteri DSM 5661 = JCM 6256

Class: Cofactor biosynthesis. Proteins placed by automatic annotation (unreviewed entries).

Sub-pathway: 5,6,7,8-tetrahydrofolate from 7,8-dihydrofolate
Step 1 of 1: dihydrofolate reductase (EC 1.5.1.3). Genes: FC39_GL001212 (A0A0R1YG13)
  (6S)-5,6,7,8-tetrahydrofolate + NADP(+) = 7,8-dihydrofolate + NADPH + H(+) [RHEA:15009]
